Organism: Agromyces kandeliae. Proteins placed by automatic annotation (unreviewed entries).

Sub-pathway: thiamine diphosphate from thiamine phosphate
Step 1 of 1: thiamine-phosphate kinase (EC 2.7.4.16). Genes: thiL (GJR97_15675, A0A6L5R7C6)
  thiamine phosphate + ATP = thiamine diphosphate + ADP [RHEA:15913]

Pathway: thiamine diphosphate biosynthesis (cofactor biosynthesis) in Agromyces kandeliae.
